Acetyl-CoA biosynthesis in Anaerocolumna xylanovorans DSM 12503

Class: Metabolic intermediate biosynthesis. Proteins placed by automatic annotation (unreviewed entries).

Sub-pathway: acetyl-CoA from acetate
Step 1 of 2: acetate kinase (EC 2.7.2.1). Genes: ackA (SAMN02745217_02693, A0A1M7YCL2)
  acetate + ATP = acetyl phosphate + ADP [RHEA:11352]
